A KEGG organism pathway
Organism: Corynebacterium minutissimum (Prokaryotes > Bacteria > Actinomycetota > Corynebacterium)
Derived from the reference map by orthology, which does not show that the pathway is active here.

## Reaction sequence 1 (genes listed for only part of it)
(1) L-Glutamate => 4-Aminobutanoate. Reaction R00261. No gene is listed for this step.
(2) 4-Aminobutanoate <=> Succinate semialdehyde. 4-Aminobutanoate + 2-Oxoglutarate <=> Succinate semialdehyde + L-Glutamate (R01648, EC 2.6.1.19). Catalysed by 4-aminobutyrate aminotransferase / (S)-3-amino-2-methylpropionate transaminase / 5-aminovalerate transaminase: gabT2 (NCTC10288_01891).
(3) Succinate semialdehyde => Succinate. Succinate semialdehyde + NAD+ + H2O <=> Succinate + NADH + H+ (R00713, EC 1.2.1.16). Catalysed by succinate-semialdehyde dehydrogenase / glutarate-semialdehyde dehydrogenase: gabD2_1 (NCTC10288_00054), gabD2_2 (NCTC10288_01589), gabD1 (NCTC10288_01885), gabD (NCTC10288_01890). Alternatively: Succinate semialdehyde + NADP+ + H2O <=> Succinate + NADPH + H+ (R00714, EC 1.2.1.16, 1.2.1.79). Catalysed by succinate-semialdehyde dehydrogenase / glutarate-semialdehyde dehydrogenase: gabD2_1, gabD2_2, gabD1, gabD.

## Further reactions
  Acetyl-CoA <=> Acetoacetyl-CoA. 2 Acetyl-CoA <=> CoA + Acetoacetyl-CoA (R00238, EC 2.3.1.9). Catalysed by acetyl-CoA C-acetyltransferase: fadA2 (NCTC10288_00400), bktB (NCTC10288_01963).
  Succinate <=> Fumarate. Quinone + Succinate <=> Hydroquinone + Fumarate (R02164, EC 1.3.5.1). Catalysed by succinate dehydrogenase flavoprotein subunit: sdhA (NCTC10288_02267); succinate dehydrogenase iron-sulfur subunit: sdhB (NCTC10288_02266); succinate dehydrogenase cytochrome b subunit: sdhC (NCTC10288_02268).
  Pyruvate => Acetyl-CoA. Acetyl-CoA + Formate <=> CoA + Pyruvate (R00212, EC 2.3.1.54). Catalysed by formate C-acetyltransferase: pflB (NCTC10288_00478).
  Pyruvate => (S)-2-Acetolactate. (S)-2-Acetolactate + CO2 <=> 2 Pyruvate (R00226, EC 2.2.1.6). Catalysed by acetolactate synthase I/II/III large subunit: ilvB (NCTC10288_01400), ilvG (NCTC10288_01882); acetolactate synthase I/III small subunit: ilvH (NCTC10288_01399).
  (S)-2-Acetolactate => (R)-Acetoin. (S)-2-Acetolactate <=> (R)-Acetoin + CO2 (R02948, EC 4.1.1.5). Catalysed by acetolactate decarboxylase: alsD (NCTC10288_01976).
  Crotonoyl-CoA <=> (S)-3-Hydroxybutanoyl-CoA. (S)-3-Hydroxybutanoyl-CoA <=> Crotonoyl-CoA + H2O (R03026, EC 4.2.1.150). Catalysed by short-chain-enoyl-CoA hydratase: echA8_1 (NCTC10288_00086).
  (S)-3-Hydroxybutanoyl-CoA <=> Acetoacetyl-CoA. (S)-3-Hydroxybutanoyl-CoA + NAD+ <=> Acetoacetyl-CoA + NADH + H+ (R01975, EC 1.1.1.35). Catalysed by 3-hydroxyacyl-CoA dehydrogenase: fadB (NCTC10288_01964).
  (S)-3-Hydroxybutanoyl-CoA <=> Acetoacetyl-CoA. (S)-3-Hydroxybutanoyl-CoA + NADP+ <=> Acetoacetyl-CoA + NADPH + H+ (R01976, EC 1.1.1.157). Catalysed by 3-hydroxybutyryl-CoA dehydrogenase: fadB2 (NCTC10288_00085).
  Succinyl-CoA <=> Succinate. Succinyl-CoA + Acetate <=> Acetyl-CoA + Succinate (R10343, EC 2.8.3.18). Catalysed by succinyl-CoA:acetate CoA-transferase: cat1_1 (NCTC10288_00420).

The pathway described above: Butanoate metabolism - Corynebacterium minutissimum
KEGG pathway cmin00650
Class: Metabolism > Carbohydrate metabolism
